One subsystem of Corynebacterium-Pseudopelargi (paromita98/RECONSTRUCTION-OF-GENOME-SCALE-METABOLIC-MODEL), a genome-scale metabolic model of Corynebacterium pseudopelargi: 19 reactions and 2 genes.

1. 4-Hydroxybenzaldehyde:NADP+ oxidoreductase, EC 1.2.1.7
   H2O + NADP + p-Hydroxybenzaldehyde ⇌ 2 H+ + NADPH + 4-Hydroxybenzoate  (cytosol)
   KEGG R01294; MetaNetX MNXR106904

2. Aromatic alcohol:NAD+ oxidoreductase, EC 1.1.1.90
   NAD + Phenylcarbinol ⇌ H+ + NADH + Benzaldehyde  (cytosol)
   KEGG R01487, R01763; MetaNetX MNXR96362

3. benzaldehyde:NADP+ oxidoreductase, EC 1.2.1.7
   H2O + NADP + Benzaldehyde ⇌ 2 H+ + NADPH + Benzoate  (cytosol)
   KEGG R01420; MetaNetX MNXR106982

4. cyclohexanol:NAD+ oxidoreductase, EC 1.1.1.90
   H+ + NADH + Cyclohexanone ⇌ NAD + Hexalin  (cytosol)
   KEGG R02229; MetaNetX MNXR107392

5. Phenylethylalcohol:NAD+ oxidoreductase, EC 1.1.1.90
   NAD + 2-phenylethanol ⇌ H+ + NADH + alpha-Tolualdehyde  (cytosol)
   KEGG R02611; MetaNetX MNXR95722

6. (R)-2-Methylmalate hydro-lyase, EC 4.2.1.35
   D-Citramalate ⇌ H2O + Citraconate  (cytosol)
   Genes: NZ_CP033898_1_1365270_1363870
   KEGG R03896; MetaNetX MNXR108509

7. 4-Hydroxyphenylethanol:NAD+ oxidoreductase, EC 1.1.1.90
   NAD + Tyrosol ⇌ H+ + NADH + 4-Hydroxyphenylacetaldehyde  (cytosol)
   KEGG R04304; MetaNetX MNXR108795

8. p-Cumic alcohol:NAD+ oxidoreductase, EC 1.1.1.90
   NAD + p-Cumic alcohol ⇌ H+ + NADH + Cuminaldehyde  (cytosol)
   KEGG R05232; MetaNetX MNXR109408

9. 4-Methylbenzyl alcohol:NAD+ oxidoreductase, EC 1.1.1.90
   NAD + 4-Tolylcarbinol ⇌ H+ + NADH + p-Tolualdehyde  (cytosol)
   KEGG R05282; MetaNetX MNXR95030

10. p-Methylbenzaldehyde:NADP+ oxidoreductase, EC 1.2.1.28
   H2O + NADP + p-Tolualdehyde ⇌ 2 H+ + NADPH + Toluate  (cytosol)
   Genes: NZ_CP033898_1_1668525_1667101
   KEGG R05289; MetaNetX MNXR109459

11. Benzaldehyde dehydrogenase, EC 1.2.1.7
   H2O + NAD + p-Tolualdehyde ⇌ 2 H+ + NADH + Toluate  (cytosol)
   MetaNetX MNXR95031

12. Benzyl alcohol dehydrogenase, EC 1.1.1.90
   NAD + 3-methylbenzylalcohol ⇌ H+ + NADH + m-Tolualdehyde  (cytosol)
   KEGG R05347; MetaNetX MNXR94914

13. rxn03935, EC 1.2.1.28
   H2O + NADP + m-Tolualdehyde ⇌ 2 H+ + NADPH + m-toluate  (cytosol)
   Genes: NZ_CP033898_1_1668525_1667101
   KEGG R05664; MetaNetX MNXR109746

14. Benzaldehyde dehydrogenase, EC 1.2.1.7
   H2O + NAD + m-Tolualdehyde ⇌ 2 H+ + NADH + m-toluate  (cytosol)
   MetaNetX MNXR94915

15. rxn03650, EC 1.1.1.90
   NAD + 2-Methylbenzyl alcohol ⇌ H+ + NADH + o-Tolualdehyde  (cytosol)
   KEGG R05348; MetaNetX MNXR109500

16. rxn03934, EC 1.2.1.28
   H2O + NADP + o-Tolualdehyde ⇌ 2 H+ + NADPH + o-Toluate  (cytosol)
   Genes: NZ_CP033898_1_1668525_1667101
   KEGG R05663; MetaNetX MNXR109745

17. 3-hydroxybenzaldehyde:NADP+ oxidoreductase, EC 1.2.1.7
   H2O + NADP + 3-Hydroxybenzaldehyde ⇌ 2 H+ + NADPH + 3-Hydroxybenzoate  (cytosol)
   KEGG R07666; MetaNetX MNXR111261

18. 3-hydroxybenzoate,NADH:oxygen oxidoreductase (6-hydroxylating), EC 1.14.13.24
   H+ + O2 + NADH + 3-Hydroxybenzoate → H2O + NAD + Gentisate  (cytosol)
   KEGG R02589; MetaNetX MNXR107599

19. Gentisate:oxygen 1,2-oxidoreductase (decyclizing), EC 1.13.11.4
   O2 + Gentisate → H+ + Maleylpyruvate  (cytosol)

Subsystem: 2,5-xylenol and 3,5-xylenol degradation